Regulon: ONIVA11G08160 targets (part 1 of 8)
Species: Oryza nivara
Database: PlantRegMap
Method: promoter scan with the factor's binding motif, no further support

Genes with the motif in their promoter (15425):
ONIVA02G11210 ONIVA04G27330 EPlONIG00000000009 ONIVA03G33530 ONIVA02G41320 ONIVA06G29590 ONIVA01G46620 ONIVA06G00250 ONIVA07G21450 ONIVA01G49980 ONIVA03G09780 ONIVA03G04250 ONIVA10G14760 ONIVA06G28160 ONIVA04G23880 ONIVA01G25800 ONIVA07G22990 ONIVA11G09400 ONIVA04G03410 ONIVA06G02410 ONIVA02G36970 ONIVA04G04740 EPlONIG00000000743 ONIVA05G23680 ONIVA04G01970
ONIVA04G16580 ONIVA08G18190 ONIVA09G15100 ONIVA04G23350 ONIVA04G18020 ONIVA10G18770 ONIVA06G09980 ONIVA04G14470 ONIVA03G42100 ONIVA01G00420 ONIVA11G15150 ONIVA10G01250 ONIVA01G44590 ONIVA08G03770 ONIVA10G14520 ONIVA05G24930 ONIVA02G40110 ONIVA01G22760 ONIVA01G35640 ONIVA04G00480 ONIVA02G37700 ONIVA01G38650 ONIVA06G10920 ONIVA06G10710 ONIVA03G39380
ONIVA03G02840 ONIVA10G05830 ONIVA06G29580 ONIVA09G07440 ONIVA03G03350 ONIVA09G09570 ONIVA06G05930 ONIVA05G20240 ONIVA08G08880 ONIVA04G11030 ONIVA06G10980 ONIVA01G03770 ONIVA07G00550 ONIVA12G07500 ONIVA05G15260 ONIVA09G16780 ONIVA05G05510 ONIVA01G11250 ONIVA09G20300 ONIVA10G18660 ONIVA12G12990 ONIVA05G22490 ONIVA07G07990 ONIVA08G08760 ONIVA02G29170
ONIVA03G22390 ONIVA12G18980 ONIVA02G29390 ONIVA05G11530 ONIVA03G42940 ONIVA11G04750 ONIVA04G28160 ONIVA04G12360 ONIVA01G12610 ONIVA08G20880 ONIVA03G12840 ONIVA02G22250 ONIVA07G24910 ONIVA06G19210 ONIVA04G25620 ONIVA07G17640 ONIVA11G01760 ONIVA08G16220 ONIVA03G15760 ONIVA11G18600 ONIVA05G11950 ONIVA03G40000 ONIVA02G11690 ONIVA06G10550 ONIVA11G04010
ONIVA07G01380 ONIVA07G22070 ONIVA08G13730 ONIVA04G08440 ONIVA02G21630 ONIVA12G18600 ONIVA06G01400 ONIVA06G00660 ONIVA06G13120 ONIVA01G36730 ONIVA03G30060 ONIVA09G04210 ONIVA11G18040 ONIVA10G02710 ONIVA02G35520 ONIVA04G02040 ONIVA07G13330 ONIVA09G18390 ONIVA02G23090 ONIVA11G02370 ONIVA10G10370 ONIVA04G28940 ONIVA05G24850 ONIVA06G22340 ONIVA06G13490
ONIVA01G15500 ONIVA04G02930 ONIVA09G08130 ONIVA09G13950 ONIVA01G03460 ONIVA01G45820 ONIVA04G05290 ONIVA08G04200 ONIVA04G10970 ONIVA01G47930 ONIVA05G28960 ONIVA06G30540 ONIVA03G17150 ONIVA05G01940 ONIVA03G35810 ONIVA06G05480 ONIVA05G16750 ONIVA06G09010 ONIVA01G33940 ONIVA10G19850 ONIVA07G03350 ONIVA04G12520 ONIVA06G30780 ONIVA03G13810 ONIVA02G12040
ONIVA06G14370 ONIVA01G00290 ONIVA11G12930 ONIVA03G40850 ONIVA08G13950 ONIVA01G06260 ONIVA10G07360 ONIVA02G06980 ONIVA03G05660 ONIVA02G00750 ONIVA08G02200 ONIVA05G29970 ONIVA10G18220 ONIVA01G01480 ONIVA05G05830 ONIVA01G41190 ONIVA05G24780 ONIVA08G11670 ONIVA12G06470 ONIVA12G02630 ONIVA01G20590 ONIVA03G03640 ONIVA08G04530 ONIVA10G08280 ONIVA08G17440
ONIVA06G06830 ONIVA01G13010 ONIVA02G39390 ONIVA01G23980 ONIVA01G03330 ONIVA05G05930 ONIVA03G26190 ONIVA01G35330 ONIVA08G10340 ONIVA11G12860 ONIVA05G16600 ONIVA10G19030 ONIVA07G04860 ONIVA01G26350 ONIVA10G04290 ONIVA01G10180 ONIVA07G23340 ONIVA03G08840 ONIVA08G05670 ONIVA08G02770 ONIVA08G18670 ONIVA09G11850 ONIVA01G06600 ONIVA02G40310 ONIVA01G06420
ONIVA03G07700 ONIVA02G33760 ONIVA11G14180 ONIVA05G14590 ONIVA05G18310 ONIVA08G08840 ONIVA10G21930 ONIVA11G18620 ONIVA02G09660 ONIVA02G34010 ONIVA08G21000 EPlONIG00000001212 ONIVA04G29610 ONIVA03G35960 ONIVA10G18250 ONIVA11G16480 ONIVA08G07140 ONIVA02G05720 ONIVA04G14320 ONIVA02G12320 ONIVA06G03220 ONIVA11G12050 ONIVA08G00020 ONIVA01G00140 ONIVA02G33710
ONIVA10G00090 ONIVA07G03750 ONIVA04G29400 ONIVA04G15100 ONIVA11G15610 ONIVA04G11040 ONIVA05G26780 ONIVA03G15000 EPlONIG00000000262 ONIVA11G04390 ONIVA01G00500 ONIVA08G00320 ONIVA03G07320 ONIVA06G10650 ONIVA04G20880 ONIVA07G08420 ONIVA09G12380 ONIVA06G18460 ONIVA06G19900 ONIVA09G14930 ONIVA07G01360 ONIVA08G14670 ONIVA08G19480 ONIVA10G09210 ONIVA02G30090
ONIVA06G12230 ONIVA11G00680 ONIVA10G04750 ONIVA09G08570 ONIVA06G02000 ONIVA10G06570 ONIVA05G10170 ONIVA04G18810 ONIVA02G24770 ONIVA03G30560 ONIVA08G08900 ONIVA07G23760 ONIVA04G24780 ONIVA09G14520 ONIVA03G35470 ONIVA09G04970 ONIVA06G10820 ONIVA05G00780 ONIVA11G13540 ONIVA02G23020 ONIVA03G03600 ONIVA07G25440 ONIVA12G11570 ONIVA04G28670 ONIVA06G03200
ONIVA05G12940 ONIVA06G15120 ONIVA08G05200 ONIVA04G01780 ONIVA07G23230 ONIVA02G30270 ONIVA07G09690 ONIVA12G11490 ONIVA08G24120 ONIVA02G39300 ONIVA05G03800 ONIVA03G15530 ONIVA07G21130 ONIVA01G39130 ONIVA02G14780 ONIVA12G18620 ONIVA10G03170 ONIVA10G06270 ONIVA07G10540 ONIVA11G17160 ONIVA09G09900 ONIVA10G04390 ONIVA04G21900 ONIVA04G04360 ONIVA01G52010
ONIVA01G22260 ONIVA12G06030 ONIVA01G13670 ONIVA12G02700 ONIVA10G07970 ONIVA03G19430 ONIVA10G08560 ONIVA01G24430 ONIVA03G08760 ONIVA02G34380 ONIVA02G03860 ONIVA04G02460 ONIVA07G24930 ONIVA07G02160 ONIVA08G14180 ONIVA11G00650 ONIVA09G13570 ONIVA01G31660 ONIVA04G03480 ONIVA03G43380 ONIVA01G09580 ONIVA09G02370 ONIVA06G03860 ONIVA05G22680 ONIVA05G28080
ONIVA03G24380 ONIVA06G21580 ONIVA04G25560 ONIVA01G42090 ONIVA05G29840 ONIVA03G32630 ONIVA01G19750 ONIVA03G37650 ONIVA11G02210 ONIVA01G03650 ONIVA05G17310 ONIVA02G15470 EPlONIG00000000192 ONIVA08G14360 ONIVA05G04780 ONIVA06G08030 ONIVA03G32390 ONIVA04G12600 ONIVA09G11980 ONIVA02G10510 ONIVA02G31660 ONIVA08G10390 ONIVA02G23030 ONIVA03G05550 ONIVA05G28500
ONIVA03G30720 ONIVA06G09490 ONIVA03G40200 ONIVA10G11900 ONIVA07G12310 ONIVA02G21640 ONIVA06G12710 ONIVA02G14450 ONIVA11G19230 ONIVA10G18560 ONIVA01G23320 ONIVA02G29030 ONIVA09G04790 ONIVA08G09210 ONIVA07G22630 ONIVA04G12900 ONIVA11G19130 ONIVA08G24170 ONIVA05G26100 ONIVA05G28180 ONIVA12G14720 ONIVA12G01580 ONIVA08G09570 ONIVA10G03940 ONIVA12G03040
ONIVA04G09830 ONIVA05G25690 ONIVA11G11990 ONIVA06G00700 ONIVA02G34600 ONIVA01G51930 ONIVA01G38780 ONIVA10G15010 ONIVA03G12160 ONIVA03G05860 ONIVA04G07280 ONIVA09G15660 ONIVA02G05200 ONIVA10G04280 ONIVA01G43360 ONIVA08G23370 ONIVA07G27020 ONIVA02G28040 ONIVA02G37920 ONIVA07G13870 ONIVA03G24070 ONIVA10G06770 ONIVA04G01420 ONIVA01G36790 ONIVA03G37790
ONIVA09G18610 ONIVA05G12110 ONIVA01G21850 ONIVA10G00690 ONIVA10G03220 ONIVA03G14240 ONIVA08G09720 ONIVA01G00520 ONIVA09G17550 ONIVA03G30210 ONIVA07G00870 ONIVA10G16980 ONIVA07G02800 ONIVA02G21460 ONIVA05G13490 ONIVA02G12170 ONIVA03G42590 ONIVA10G11460 ONIVA05G06070 ONIVA05G06710 EPlONIG00000001630 ONIVA11G11490 ONIVA10G15970 ONIVA08G17490 ONIVA03G05110
ONIVA01G04270 ONIVA08G09160 ONIVA06G02940 ONIVA06G18910 ONIVA12G12070 ONIVA12G17270 ONIVA03G22560 ONIVA02G34350 ONIVA12G12260 ONIVA04G05480 ONIVA10G10430 ONIVA07G11890 ONIVA02G39330 ONIVA01G10620 ONIVA03G03150 ONIVA05G29790 ONIVA05G02960 ONIVA11G13020 ONIVA11G11400 ONIVA10G04430 ONIVA01G24580 ONIVA01G20540 ONIVA12G17720 ONIVA02G27020 ONIVA02G15240
ONIVA07G16830 ONIVA03G40810 ONIVA04G29250 ONIVA03G35540 ONIVA11G02140 ONIVA07G09120 ONIVA02G20800 ONIVA03G41050 ONIVA08G17330 ONIVA11G22310 ONIVA07G21440 ONIVA01G40100 ONIVA01G27790 ONIVA01G50830 ONIVA06G15320 ONIVA07G23370 ONIVA02G04430 ONIVA03G30990 ONIVA02G07840 ONIVA04G11840 ONIVA08G07500 ONIVA01G24420 ONIVA03G12030 ONIVA02G20560 ONIVA01G39960
ONIVA07G14160 ONIVA03G03320 ONIVA02G12540 ONIVA05G20340 ONIVA02G23610 ONIVA10G02380 ONIVA09G11030 ONIVA11G03060 ONIVA05G29010 ONIVA01G31020 ONIVA05G06910 ONIVA01G02140 ONIVA04G21700 ONIVA08G09810 ONIVA03G23660 ONIVA07G16940 ONIVA02G05420 ONIVA03G20720 ONIVA07G11920 ONIVA02G23050 ONIVA05G01330 ONIVA08G13200 ONIVA09G03650 ONIVA12G17160 ONIVA08G22050
ONIVA01G48710 ONIVA12G12810 ONIVA08G18510 ONIVA02G40280 ONIVA05G09900 ONIVA11G10820 ONIVA07G16220 ONIVA01G04620 ONIVA03G28530 ONIVA07G11960 ONIVA04G08070 ONIVA09G00510 ONIVA09G00490 ONIVA09G07380 ONIVA11G07890 ONIVA04G14240 ONIVA04G01520 ONIVA01G29270 ONIVA12G01330 ONIVA07G20180 ONIVA03G07160 ONIVA03G27900 ONIVA07G23550 ONIVA05G10710 ONIVA03G32210
ONIVA12G09500 ONIVA10G21550 ONIVA03G23460 ONIVA02G04500 ONIVA01G38140 ONIVA01G25490 ONIVA05G19030 ONIVA06G10640 ONIVA02G14250 ONIVA06G22480 ONIVA09G11460 ONIVA03G03200 ONIVA04G08270 ONIVA01G47810 ONIVA11G15780 ONIVA05G09920 ONIVA08G06320 ONIVA01G13640 ONIVA08G11560 ONIVA04G24240 ONIVA06G06420 ONIVA01G34370 ONIVA07G20910 ONIVA12G08370 ONIVA06G23020
ONIVA04G14850 ONIVA03G34920 ONIVA06G13960 ONIVA04G04720 ONIVA04G07900 ONIVA06G04450 ONIVA11G11120 ONIVA09G01310 ONIVA07G16910 ONIVA01G32130 ONIVA11G22000 ONIVA03G20340 ONIVA03G18040 ONIVA02G00660 ONIVA08G03600 ONIVA08G02600 ONIVA12G16700 ONIVA09G00370 ONIVA08G02680 ONIVA07G03140 ONIVA03G20100 ONIVA12G08290 ONIVA01G37000 ONIVA10G13290 ONIVA10G07330
ONIVA08G02230 ONIVA01G23060 ONIVA06G09150 ONIVA05G09560 EPlONIG00000000140 ONIVA01G08400 ONIVA03G30410 ONIVA12G04330 ONIVA02G19360 ONIVA04G27410 ONIVA11G04620 ONIVA02G35090 ONIVA03G22750 ONIVA03G03980 ONIVA08G15850 ONIVA01G21940 ONIVA06G03690 ONIVA08G04350 ONIVA05G08050 EPlONIG00000001703 ONIVA12G03870 ONIVA02G16190 ONIVA08G00510 ONIVA05G16010 ONIVA08G12490
ONIVA01G01020 ONIVA02G22130 ONIVA09G14460 ONIVA05G08410 ONIVA08G04470 ONIVA03G32780 ONIVA01G10380 ONIVA01G10440 ONIVA01G00720 ONIVA05G14620 ONIVA01G24190 ONIVA04G04750 ONIVA07G27030 ONIVA02G28540 ONIVA01G00480 ONIVA10G05330 ONIVA04G20270 ONIVA12G11300 ONIVA03G12480 ONIVA03G10490 ONIVA08G04650 ONIVA09G00700 ONIVA08G06020 ONIVA02G00820 ONIVA05G18140
ONIVA08G17350 ONIVA01G46380 ONIVA09G03080 ONIVA07G21890 ONIVA01G30010 ONIVA08G07720 ONIVA10G19890 ONIVA11G19660 ONIVA02G20850 ONIVA09G06580 ONIVA05G22970 ONIVA03G19180 ONIVA10G21530 ONIVA01G12390 ONIVA12G12240 ONIVA04G18290 ONIVA04G13960 ONIVA02G02810 ONIVA04G13000 ONIVA12G01220 ONIVA03G25080 ONIVA03G19760 ONIVA10G07270 ONIVA12G17110 ONIVA03G32000
ONIVA05G10300 ONIVA07G05730 ONIVA01G48420 ONIVA12G17070 ONIVA04G28200 ONIVA12G16360 ONIVA02G05770 ONIVA05G00150 ONIVA10G06860 ONIVA07G20210 ONIVA08G03280 ONIVA11G13000 ONIVA06G26640 ONIVA02G08190 ONIVA01G31910 ONIVA06G08700 ONIVA10G16490 ONIVA01G50460 ONIVA08G24610 ONIVA03G20180 ONIVA11G20520 ONIVA11G05790 ONIVA02G17070 ONIVA09G15500 ONIVA05G12020
ONIVA05G07260 ONIVA03G14850 ONIVA10G15880 ONIVA05G19680 ONIVA01G02680 ONIVA05G12570 ONIVA02G07540 ONIVA07G17400 ONIVA11G09930 ONIVA02G37250 ONIVA01G45930 ONIVA05G18870 ONIVA07G15110 ONIVA02G08780 ONIVA05G28310 ONIVA04G12200 ONIVA07G10990 ONIVA09G17760 ONIVA03G40520 ONIVA10G13180 ONIVA01G45800 ONIVA03G17960 ONIVA05G15030 ONIVA05G18850 ONIVA02G32660
ONIVA10G20760 ONIVA03G10720 ONIVA11G21920 ONIVA07G25360 ONIVA06G05310 ONIVA03G33280 ONIVA01G42030 ONIVA05G25960 ONIVA02G40150 ONIVA12G11990 ONIVA02G14400 ONIVA04G18750 ONIVA10G09260 ONIVA12G05440 ONIVA02G20430 ONIVA03G06700 ONIVA05G15310 ONIVA03G29810 ONIVA11G06650 ONIVA09G19270 ONIVA08G05650 ONIVA03G22880 ONIVA06G25430 ONIVA06G27630 ONIVA02G01660
ONIVA03G39300 ONIVA05G23280 ONIVA11G15600 ONIVA10G09900 ONIVA10G21940 ONIVA12G17340 ONIVA08G15570 ONIVA07G19380 ONIVA11G04710 ONIVA08G00120 ONIVA10G20010 ONIVA11G15960 ONIVA03G10210 ONIVA11G04370 ONIVA07G10840 ONIVA05G04430 ONIVA08G13690 ONIVA10G21100 ONIVA05G02630 ONIVA10G17730 ONIVA06G14920 ONIVA07G23250 ONIVA03G01340 ONIVA08G15250 ONIVA03G24090
ONIVA09G19750 ONIVA02G34740 ONIVA01G06770 ONIVA05G27180 ONIVA07G12050 ONIVA03G36790 ONIVA05G13920 ONIVA01G11660 ONIVA04G28010 ONIVA07G12490 EPlONIG00000000247 ONIVA02G11290 ONIVA06G08130 ONIVA05G04380 ONIVA03G25360 ONIVA01G20660 ONIVA02G00050 ONIVA03G30430 EPlONIG00000000761 ONIVA02G37340 ONIVA09G07070 ONIVA06G09390 ONIVA11G20310 ONIVA02G08000 ONIVA07G26680
ONIVA01G38450 ONIVA07G20680 ONIVA05G06540 ONIVA06G08560 ONIVA02G23150 ONIVA06G09720 ONIVA03G08740 ONIVA01G41610 ONIVA12G18000 ONIVA08G16720 ONIVA06G12720 ONIVA05G03110 ONIVA01G28980 ONIVA09G20700 ONIVA02G39290 ONIVA10G15830 ONIVA06G18810 ONIVA03G42520 ONIVA11G18380 ONIVA06G25510 ONIVA01G17950 ONIVA01G49100 ONIVA10G04320 ONIVA05G09310 ONIVA10G21070
ONIVA03G37700 ONIVA01G14390 ONIVA01G16830 ONIVA04G28790 ONIVA11G11620 ONIVA08G16130 ONIVA05G12410 ONIVA03G06110 ONIVA06G21770 ONIVA01G48390 ONIVA03G19010 ONIVA01G02170 ONIVA03G23840 ONIVA01G21810 ONIVA01G10680 ONIVA05G01030 ONIVA08G05660 ONIVA08G20700 ONIVA11G09130 ONIVA04G10850 ONIVA04G11070 ONIVA03G35100 ONIVA06G28920 ONIVA08G14170 ONIVA01G46120
ONIVA06G03960 ONIVA12G05560 ONIVA08G03250 ONIVA12G12840 ONIVA01G34770 EPlONIG00000001819 ONIVA03G05380 ONIVA11G05770 ONIVA03G34640 ONIVA05G23300 ONIVA06G13710 ONIVA02G37370 ONIVA12G00260 ONIVA04G01470 ONIVA07G01130 ONIVA02G14620 ONIVA06G13250 ONIVA03G11730 ONIVA04G17280 ONIVA04G15080 ONIVA01G29610 ONIVA08G00440 ONIVA01G32150 ONIVA04G01880 ONIVA01G32840
ONIVA04G24640 ONIVA08G02380 ONIVA05G13850 ONIVA03G14550 ONIVA01G27060 ONIVA09G16520 ONIVA03G25270 ONIVA12G10700 ONIVA03G35740 ONIVA09G12170 ONIVA07G01490 ONIVA07G18420 ONIVA08G21200 ONIVA12G17940 ONIVA01G49570 ONIVA02G38680 ONIVA02G29050 ONIVA08G04770 ONIVA03G17790 EPlONIG00000000968 ONIVA02G02310 ONIVA03G30800 ONIVA01G03160 ONIVA09G03320 ONIVA01G02660
ONIVA08G09110 ONIVA06G19220 ONIVA01G30510 ONIVA05G17210 ONIVA08G01030 ONIVA06G26950 ONIVA07G02790 ONIVA10G04080 ONIVA06G08460 ONIVA10G15400 ONIVA09G07170 ONIVA09G16620 ONIVA10G06220 ONIVA02G19270 EPlONIG00000001500 ONIVA01G09980 ONIVA04G18710 ONIVA11G11530 ONIVA02G06110 ONIVA07G08390 ONIVA04G11130 ONIVA02G22280 ONIVA04G09020 ONIVA01G40900 ONIVA11G09600
ONIVA05G24030 ONIVA01G02390 ONIVA08G21770 ONIVA07G15220 ONIVA06G04480 ONIVA10G01670 ONIVA02G13410 ONIVA01G43840 ONIVA03G06970 ONIVA01G05940 ONIVA12G11550 ONIVA07G11790 ONIVA01G07290 EPlONIG00000001733 ONIVA01G37310 ONIVA09G08280 ONIVA02G00040 ONIVA05G19160 ONIVA01G22440 ONIVA08G01350 ONIVA08G19580 ONIVA01G25830 ONIVA03G08430 ONIVA09G17210 ONIVA03G41710
ONIVA01G07050 ONIVA12G15890 ONIVA03G18410 ONIVA06G16750 ONIVA04G17160 ONIVA09G07340 ONIVA05G16460 ONIVA08G02720 ONIVA03G13210 ONIVA01G08460 ONIVA06G18300 ONIVA12G11050 ONIVA06G01210 ONIVA06G28600 ONIVA05G16710 ONIVA07G01670 ONIVA11G15910 ONIVA03G06320 ONIVA10G05280 ONIVA04G06110 ONIVA02G00980 ONIVA06G06780 ONIVA05G14820 ONIVA10G21580 ONIVA02G20640
ONIVA02G07130 ONIVA03G35150 ONIVA03G27700 ONIVA07G08060 EPlONIG00000001072 ONIVA01G28750 ONIVA04G10110 ONIVA02G39530 ONIVA12G18680 ONIVA04G26490 ONIVA05G14600 ONIVA12G13920 ONIVA06G13630 ONIVA09G14210 ONIVA10G11980 ONIVA05G06410 ONIVA05G29060 ONIVA08G17100 ONIVA12G03550 ONIVA02G13280 ONIVA11G14920 ONIVA08G07920 ONIVA07G18990 ONIVA05G29390 ONIVA02G22100
ONIVA08G11970 ONIVA06G24820 ONIVA08G18570 ONIVA04G16320 ONIVA02G08820 ONIVA03G19940 ONIVA05G12320 ONIVA05G13620 ONIVA02G23270 ONIVA01G12400 ONIVA05G26740 ONIVA02G20250 ONIVA09G00570 ONIVA02G08700 ONIVA11G02740 ONIVA05G15220 ONIVA03G19960 ONIVA10G06370 ONIVA05G02420 ONIVA12G07490 ONIVA11G05100 ONIVA04G07870 ONIVA02G03920 ONIVA02G01640 ONIVA10G20700
ONIVA02G21510 ONIVA01G36550 ONIVA05G03900 EPlONIG00000001577 ONIVA02G22140 ONIVA11G06560 ONIVA02G18440 ONIVA07G03120 ONIVA07G08750 ONIVA04G11360 ONIVA11G17470 ONIVA05G01890 ONIVA01G35660 ONIVA02G12460 ONIVA12G13730 ONIVA03G06830 ONIVA02G19930 ONIVA03G40170 ONIVA03G07120 ONIVA03G20050 ONIVA05G29410 ONIVA07G03900 ONIVA04G11190 ONIVA07G10070 ONIVA06G09830
ONIVA07G18550 ONIVA03G42930 ONIVA08G10240 ONIVA05G14170 ONIVA05G02880 ONIVA10G02970 ONIVA12G00180 ONIVA03G28520 ONIVA07G12590 ONIVA04G19020 ONIVA08G22550 ONIVA09G19560 ONIVA01G22630 ONIVA03G03740 ONIVA09G14750 ONIVA03G43760 ONIVA08G22370 ONIVA02G19540 ONIVA04G14440 ONIVA05G14130 ONIVA06G10540 ONIVA07G01430 ONIVA06G09000 ONIVA02G05530 ONIVA12G04640
ONIVA08G09550 ONIVA06G24770 ONIVA06G15820 ONIVA08G22800 ONIVA06G29990 ONIVA01G45460 ONIVA12G06780 ONIVA01G19820 ONIVA01G43510 ONIVA05G08240 ONIVA03G15220 ONIVA03G08750 ONIVA11G01600 ONIVA05G18110 ONIVA03G42610 ONIVA06G08670 ONIVA09G03900 ONIVA04G14280 ONIVA10G21150 ONIVA01G09900 ONIVA10G21160 ONIVA07G02640 ONIVA08G11430 ONIVA10G10530 ONIVA01G06040
ONIVA03G35160 ONIVA02G26980 ONIVA12G06920 ONIVA11G04090 ONIVA08G10660 ONIVA10G20650 ONIVA07G01500 ONIVA01G34650 ONIVA05G10340 ONIVA05G01080 ONIVA01G20390 ONIVA09G09600 ONIVA04G24000 ONIVA05G03660 ONIVA01G12200 ONIVA05G25990 ONIVA03G23150 ONIVA01G37210 ONIVA08G15360 ONIVA12G18420 ONIVA07G11980 ONIVA05G26530 ONIVA03G40870 ONIVA07G20670 ONIVA02G01600
ONIVA03G30450 ONIVA01G24490 ONIVA10G21400 ONIVA04G24910 ONIVA11G12290 ONIVA01G48950 ONIVA02G25530 ONIVA03G34570 ONIVA09G09380 ONIVA08G16920 ONIVA01G20210 ONIVA01G39690 ONIVA06G15800 ONIVA01G41630 ONIVA02G37300 ONIVA05G18940 ONIVA05G21970 ONIVA08G18220 ONIVA08G10770 ONIVA04G16300 ONIVA03G12580 ONIVA11G19110 ONIVA03G10770 ONIVA12G03270 ONIVA07G26170
ONIVA06G28260 ONIVA01G07390 ONIVA11G19450 ONIVA06G06000 ONIVA01G34700 ONIVA12G15940 ONIVA01G51010 ONIVA03G31830 ONIVA02G16570 ONIVA12G06370 ONIVA07G10260 ONIVA03G34650 ONIVA08G12930 ONIVA11G08450 ONIVA10G15950 ONIVA09G16490 ONIVA01G51220 ONIVA01G45180 ONIVA01G30280 ONIVA05G20270 ONIVA10G17250 ONIVA01G45020 ONIVA06G18450 ONIVA05G25900 ONIVA01G26360
ONIVA03G42760 ONIVA02G04410 ONIVA11G18500 ONIVA05G08580 ONIVA08G05750 ONIVA01G15380 ONIVA03G36230 ONIVA09G16420 ONIVA03G02140 ONIVA08G13930 ONIVA01G16150 ONIVA08G07910 ONIVA09G15960 ONIVA03G43780 ONIVA06G17640 ONIVA07G15280 ONIVA10G12100 ONIVA02G31600 ONIVA09G13280 ONIVA03G05570 ONIVA02G25810 ONIVA05G13970 ONIVA11G14690 ONIVA03G17070 ONIVA12G08580
ONIVA02G38070 ONIVA01G16800 ONIVA11G04150 ONIVA03G43240 ONIVA06G17180 ONIVA03G38610 ONIVA09G12680 ONIVA05G00650 ONIVA02G31870 ONIVA03G32310 ONIVA02G01200 ONIVA10G12730 ONIVA10G02550 ONIVA09G14260 ONIVA06G21210 ONIVA08G01850 ONIVA04G04660 ONIVA04G03520 ONIVA12G00220 ONIVA11G18920 EPlONIG00000000707 ONIVA05G00230 ONIVA10G21480 ONIVA02G15130 ONIVA04G12130
ONIVA06G10790 ONIVA03G40470 ONIVA05G02830 ONIVA03G35850 ONIVA09G19110 ONIVA10G09310 ONIVA09G11990 ONIVA01G27620 ONIVA10G03070 ONIVA01G24500 ONIVA07G03360 ONIVA09G12730 ONIVA02G27830 ONIVA07G15430 ONIVA11G19550 ONIVA03G01110 EPlONIG00000000632 ONIVA09G11630 ONIVA11G16550 ONIVA11G04500 ONIVA04G12640 ONIVA01G11030 ONIVA08G03520 ONIVA07G15170 ONIVA07G04110
ONIVA10G07670 ONIVA04G17220 ONIVA07G04540 ONIVA08G22040 ONIVA03G15770 ONIVA08G00770 ONIVA11G22720 ONIVA04G19190 ONIVA09G18690 ONIVA01G06340 ONIVA04G16360 ONIVA05G25220 ONIVA01G14110 ONIVA04G19540 ONIVA06G25140 ONIVA12G03430 ONIVA10G00610 ONIVA02G17670 ONIVA05G15780 ONIVA03G23290 ONIVA02G36770 ONIVA01G43090 ONIVA05G08360 ONIVA07G20470 ONIVA01G23850
ONIVA02G29530 ONIVA10G01450 ONIVA01G38940 ONIVA04G20220 ONIVA03G34220 ONIVA01G44790 ONIVA11G07070 ONIVA07G04930 ONIVA03G29830 ONIVA05G22120 ONIVA11G05870 ONIVA06G24000 ONIVA12G09030 ONIVA06G17190 ONIVA01G13180 ONIVA03G02270 ONIVA03G27270 ONIVA09G11670 ONIVA03G22320 ONIVA01G11500 ONIVA05G05200 ONIVA11G16330 ONIVA05G25830 ONIVA08G05030 ONIVA05G12590
ONIVA08G26380 ONIVA12G08050 ONIVA03G35080 ONIVA02G03580 ONIVA01G40420 ONIVA02G14600 ONIVA11G07450 ONIVA03G11900 ONIVA04G14360 ONIVA03G36550 ONIVA09G15920 ONIVA08G17450 ONIVA03G02810 ONIVA01G40600 ONIVA07G14310 ONIVA11G01130 ONIVA07G16330 ONIVA02G21300 ONIVA06G22460 ONIVA04G12180 ONIVA01G46240 ONIVA03G00770 ONIVA03G08090 ONIVA01G11060 ONIVA03G39160
ONIVA05G08160 ONIVA10G06590 ONIVA08G22340 ONIVA10G20460 ONIVA10G15050 ONIVA08G03060 ONIVA01G28950 ONIVA11G04250 ONIVA03G26560 ONIVA06G24590 ONIVA07G21590 ONIVA08G15860 ONIVA02G12670 ONIVA11G09710 ONIVA02G03540 ONIVA07G21880 ONIVA06G24080 ONIVA03G04240 ONIVA08G17290 ONIVA12G14550 ONIVA01G02570 ONIVA10G17850 ONIVA04G19700 ONIVA10G12410 ONIVA07G10190
ONIVA02G23200 ONIVA12G14960 ONIVA07G05680 ONIVA07G09390 ONIVA04G17720 ONIVA01G20220 ONIVA03G39980 ONIVA02G09580 ONIVA05G27910 ONIVA08G24590 ONIVA11G21360 ONIVA08G10940 ONIVA10G18110 ONIVA01G27610 ONIVA03G06160 ONIVA06G19120 ONIVA09G10120 ONIVA08G22690 ONIVA02G04210 ONIVA06G10740 ONIVA01G12350 ONIVA09G02050 ONIVA06G30040 ONIVA01G01950 ONIVA11G08470
ONIVA06G26800 ONIVA02G36580 ONIVA10G21500 ONIVA02G18960 ONIVA07G18750 ONIVA05G19570 ONIVA06G16000 ONIVA04G14580 ONIVA04G02270 ONIVA07G20350 ONIVA02G11850 ONIVA07G18070 ONIVA02G34870 ONIVA02G28660 ONIVA05G21400 ONIVA05G05170 ONIVA09G05220 ONIVA03G07170 ONIVA04G19960 ONIVA05G11440 ONIVA04G05790 ONIVA07G11840 ONIVA01G27130 ONIVA04G24360 ONIVA03G36710
ONIVA02G14090 ONIVA03G34510 ONIVA03G33570 ONIVA03G42880 ONIVA11G05220 ONIVA03G26210 ONIVA03G08110 ONIVA06G05840 ONIVA04G19220 ONIVA07G10810 EPlONIG00000000178 ONIVA08G15050 ONIVA03G15440 ONIVA10G08070 ONIVA03G28580 ONIVA03G07730 ONIVA12G00890 ONIVA01G17470 ONIVA12G08910 ONIVA11G02020 ONIVA07G26180 ONIVA09G16760 ONIVA05G25480 ONIVA04G14340 ONIVA11G12600
ONIVA10G12040 ONIVA05G01300 ONIVA09G20760 ONIVA07G08520 ONIVA01G41670 ONIVA02G09460 ONIVA05G17760 ONIVA08G09960 ONIVA03G40620 ONIVA08G01230 ONIVA03G42640 ONIVA05G11200 ONIVA02G29070 ONIVA09G18200 ONIVA03G43740 ONIVA03G24690 ONIVA10G01580 ONIVA01G41270 ONIVA05G17170 ONIVA05G19130 ONIVA09G15420 ONIVA02G35210 ONIVA12G01090 ONIVA01G42300 EPlONIG00000000222
ONIVA01G35920 ONIVA05G13080 EPlONIG00000001013 ONIVA09G00310 ONIVA04G09100 ONIVA09G01030 ONIVA10G20730 ONIVA07G10770 ONIVA07G18700 ONIVA01G10650 ONIVA01G45450 ONIVA10G10690 ONIVA07G12950 ONIVA02G23180 ONIVA03G37450 ONIVA02G00180 ONIVA03G26450 ONIVA01G08590 ONIVA03G26520 ONIVA03G09470 ONIVA06G25290 ONIVA07G06780 ONIVA11G03280 ONIVA06G28470 ONIVA01G42620
ONIVA05G15830 ONIVA09G04030 ONIVA05G23330 ONIVA03G22000 ONIVA06G25870 ONIVA04G26160 ONIVA05G06760 ONIVA01G14070 ONIVA11G11770 ONIVA07G22190 ONIVA10G06660 ONIVA03G27150 ONIVA10G00820 ONIVA08G13390 ONIVA11G17580 ONIVA01G25430 ONIVA11G05800 ONIVA12G12040 ONIVA06G02250 ONIVA04G04620 ONIVA09G06480 ONIVA10G19720 ONIVA03G14670 ONIVA09G16790 ONIVA02G14930
ONIVA04G05240 ONIVA04G26060 ONIVA03G28500 ONIVA06G03670 ONIVA08G11780 ONIVA07G22550 ONIVA01G39920 ONIVA02G38610 ONIVA02G18160 ONIVA03G28350 ONIVA12G11860 ONIVA08G25870 ONIVA09G20430 ONIVA04G08670 ONIVA09G15980 ONIVA10G14650 ONIVA10G13800 ONIVA11G05750 ONIVA07G26840 ONIVA06G10840 ONIVA10G18540 ONIVA01G09790 ONIVA01G41940 ONIVA11G12370 ONIVA01G39340
ONIVA01G24100 ONIVA11G03830 ONIVA05G01660 EPlONIG00000001251 ONIVA04G28360 ONIVA05G00660 ONIVA06G20390 ONIVA05G08880 ONIVA01G47260 ONIVA02G20500 ONIVA01G28310 ONIVA09G09330 ONIVA03G25430 ONIVA01G06460 ONIVA07G24550 ONIVA04G12510 ONIVA02G20920 ONIVA06G12270 ONIVA01G22820 ONIVA01G48930 ONIVA07G19520 ONIVA04G23180 ONIVA07G09880 ONIVA09G18260 EPlONIG00000000728
ONIVA03G30750 ONIVA05G16670 ONIVA07G21750 ONIVA08G23010 ONIVA01G01490 ONIVA01G17720 ONIVA09G18250 ONIVA03G16950 ONIVA07G22360 ONIVA02G32980 ONIVA12G18800 ONIVA09G02860 ONIVA08G08310 ONIVA02G28900 ONIVA01G35520 ONIVA10G02860 ONIVA06G14630 ONIVA02G39070 ONIVA05G21030 ONIVA06G11790 ONIVA04G27840 ONIVA12G05580 ONIVA11G08040 ONIVA05G20880 ONIVA03G20760
ONIVA03G34950 ONIVA02G32730 ONIVA06G26600 ONIVA11G03450 ONIVA03G37750 ONIVA01G24470 ONIVA07G16290 ONIVA07G19090 ONIVA02G05750 ONIVA11G01040 ONIVA08G15120 ONIVA02G19910 ONIVA03G33770 ONIVA04G12050 ONIVA10G03110 ONIVA01G22690 ONIVA01G22750 ONIVA03G40290 ONIVA01G01730 ONIVA01G45570 ONIVA06G17410 ONIVA01G07750 ONIVA07G27040 ONIVA01G28350 ONIVA08G06840
ONIVA11G23370 ONIVA06G16060 ONIVA05G15000 ONIVA06G28820 ONIVA02G21190 ONIVA02G35830 ONIVA05G05550 ONIVA07G27110 ONIVA06G12220 ONIVA11G13680 ONIVA04G15810 ONIVA01G24820 ONIVA03G32050 ONIVA05G04340 ONIVA12G03680 ONIVA05G07870 ONIVA07G00390 ONIVA04G19440 ONIVA04G03400 ONIVA01G48600 ONIVA03G10500 ONIVA03G07050 ONIVA09G20310 ONIVA06G13330 ONIVA04G13970
ONIVA01G42200 ONIVA12G15670 ONIVA05G24480 ONIVA12G16640 ONIVA03G36680 ONIVA09G03870 ONIVA07G10750 ONIVA06G28410 ONIVA03G06620 ONIVA02G18780 ONIVA02G08280 ONIVA04G16350 ONIVA06G07230 ONIVA03G14970 ONIVA01G03210 ONIVA01G40040 ONIVA05G26140 ONIVA08G18820 ONIVA01G28260 ONIVA11G15570 ONIVA08G24870 ONIVA09G06930 ONIVA01G12810 ONIVA06G25630 ONIVA01G32680
ONIVA02G24110 ONIVA08G00760 ONIVA01G02790 ONIVA06G07870 ONIVA02G17020 ONIVA08G19040 ONIVA09G10420 ONIVA07G21920 ONIVA06G18040 ONIVA11G00470 ONIVA04G19210 ONIVA08G14600 ONIVA12G08410 ONIVA01G50040 ONIVA07G07330 ONIVA01G46610 ONIVA02G17310 ONIVA01G24860 ONIVA11G14660 ONIVA03G32480 ONIVA09G14400 ONIVA06G24840 ONIVA03G18020 ONIVA01G40160 ONIVA11G07050
ONIVA02G11660 ONIVA04G16950 ONIVA07G17550 ONIVA12G14210 ONIVA09G18180 ONIVA01G44490 ONIVA06G19810 ONIVA02G30240 ONIVA02G34270 ONIVA03G01670 ONIVA05G01140 ONIVA01G22480 ONIVA01G05600 ONIVA01G48210 ONIVA08G02080 ONIVA02G17760 ONIVA06G28140 ONIVA10G15860 ONIVA09G15350 ONIVA04G25970 ONIVA07G15580 ONIVA03G13250 ONIVA05G12420 ONIVA01G34680 ONIVA03G04700
ONIVA10G00960 ONIVA10G20550 ONIVA06G10390 ONIVA10G08750 ONIVA10G08720 ONIVA03G21750 ONIVA06G03510 ONIVA11G14980 ONIVA12G02360 ONIVA04G10030 ONIVA01G12410 ONIVA08G04310 ONIVA05G21090 ONIVA03G14350 ONIVA08G11950 ONIVA07G23160 ONIVA01G47070 ONIVA10G08090 ONIVA10G20740 ONIVA10G22010 ONIVA01G47350 ONIVA06G16730 ONIVA09G19600 ONIVA05G04640 ONIVA10G15730
ONIVA06G14730 ONIVA01G01940 ONIVA06G25980 ONIVA10G16520 ONIVA05G27640 ONIVA09G17830 ONIVA02G14140 ONIVA02G06730 ONIVA02G05790 ONIVA02G01780 ONIVA08G21990 ONIVA12G05420 ONIVA04G25390 ONIVA01G13500 ONIVA05G25380 EPlONIG00000001015 ONIVA08G02780 ONIVA07G13900 ONIVA08G10110 ONIVA02G10860 ONIVA04G06010 ONIVA01G52000 ONIVA04G01210 ONIVA01G21030 ONIVA05G11150
ONIVA04G29270 ONIVA01G49350 ONIVA05G08310 ONIVA02G23740 ONIVA01G17290 ONIVA02G35250 ONIVA07G06620 ONIVA06G24310 ONIVA06G13770 ONIVA01G03880 ONIVA06G26660 ONIVA05G24630 ONIVA01G20510 ONIVA08G07570 ONIVA11G15240 ONIVA03G33820 ONIVA01G26500 ONIVA08G01550 ONIVA01G35310 ONIVA02G02890 ONIVA02G34900 ONIVA01G04810 ONIVA09G18280 ONIVA10G06980 ONIVA12G12030
ONIVA03G23380 ONIVA09G00220 ONIVA03G40280 ONIVA04G18390 ONIVA06G31290 ONIVA01G48430 ONIVA04G18300 ONIVA12G09050 ONIVA05G06770 ONIVA07G12220 ONIVA01G28710 ONIVA03G33050 ONIVA02G23440 ONIVA11G18170 ONIVA01G00730 ONIVA01G13980 ONIVA08G13460 ONIVA12G10560 ONIVA07G00270 ONIVA02G09350 ONIVA08G15410 ONIVA10G14640 ONIVA03G28360 ONIVA01G05160 ONIVA03G43110
ONIVA04G21480 ONIVA04G00120 ONIVA04G17590 ONIVA04G22350 ONIVA03G31840 ONIVA08G18390 ONIVA12G09080 ONIVA09G03980 ONIVA03G36950 ONIVA11G10800 ONIVA07G07770 ONIVA06G19360 ONIVA09G10400 ONIVA01G05630 ONIVA02G40700 ONIVA04G11960 ONIVA06G12880 ONIVA07G12000 ONIVA06G15020 ONIVA11G13900 ONIVA08G00100 ONIVA07G26200 ONIVA01G43310 ONIVA07G08680 ONIVA10G11730
ONIVA03G36520 ONIVA03G38380 ONIVA03G43430 ONIVA04G24830 ONIVA10G07700 ONIVA02G40100 ONIVA09G17310 ONIVA12G06620 ONIVA10G15490 ONIVA02G35160 ONIVA01G06980 ONIVA04G27890 ONIVA02G27510 ONIVA05G05700 ONIVA11G17230 ONIVA08G09500 ONIVA03G05510 ONIVA07G13240 ONIVA05G10800 ONIVA12G17950 ONIVA03G00580 ONIVA07G07200 ONIVA12G08700 ONIVA07G24850 ONIVA09G03240
ONIVA08G15510 ONIVA07G04040 ONIVA05G13280 ONIVA02G09220 ONIVA09G03800 ONIVA04G16450 ONIVA01G39830 ONIVA03G10180 ONIVA02G07960 ONIVA03G00680 ONIVA06G26620 ONIVA03G00530 ONIVA04G10180 ONIVA01G03860 ONIVA06G14560 ONIVA02G20890 ONIVA07G16260 ONIVA09G15580 ONIVA02G03340 ONIVA05G21670 ONIVA12G06850 ONIVA03G26280 ONIVA04G27120 ONIVA06G26080 ONIVA03G14610
ONIVA08G24070 ONIVA07G08440 ONIVA08G01170 ONIVA01G43570 ONIVA02G23790 ONIVA07G16700 ONIVA08G25980 ONIVA03G07020 ONIVA09G11950 ONIVA02G33080 ONIVA01G50590 ONIVA01G13430 ONIVA08G11900 ONIVA05G09640 ONIVA03G05640 ONIVA09G19520 ONIVA11G01410 ONIVA06G29870 ONIVA02G04590 ONIVA12G18850 ONIVA10G07690 ONIVA06G10700 ONIVA04G13730 ONIVA03G20810 ONIVA03G05950
ONIVA09G09140 ONIVA07G21050 ONIVA01G25820 ONIVA08G25920 ONIVA05G21500 ONIVA05G22280 ONIVA11G03130 ONIVA01G23130 ONIVA11G09840 ONIVA06G24830 ONIVA03G01450 ONIVA07G16860 ONIVA07G05410 ONIVA01G49640 ONIVA01G35560 ONIVA07G17230 ONIVA01G33510 ONIVA11G03600 ONIVA05G02850 ONIVA03G27420 ONIVA09G05770 ONIVA03G16760 ONIVA10G02210 ONIVA03G09730 ONIVA11G21800
ONIVA06G26750 ONIVA12G16280 ONIVA01G48550 ONIVA06G30720 ONIVA07G16280 ONIVA01G06930 ONIVA03G27990 ONIVA04G06880 ONIVA12G02610 ONIVA12G09640 ONIVA03G29790 ONIVA06G09610 ONIVA10G01910 ONIVA02G32690 ONIVA11G05550 ONIVA04G10790 ONIVA11G21030 ONIVA04G18440 ONIVA05G21080 ONIVA06G28230 ONIVA05G16520 ONIVA01G39320 ONIVA06G20780 ONIVA01G06840 ONIVA05G19120
ONIVA11G04800 ONIVA04G09480 ONIVA01G12840 ONIVA04G21530 ONIVA01G25470 ONIVA12G05950 ONIVA08G17280 ONIVA02G11990 ONIVA05G13530 ONIVA03G11560 ONIVA01G16680 ONIVA03G30940 ONIVA05G05210 ONIVA09G10160 ONIVA08G12670 ONIVA05G29850 ONIVA05G22820 ONIVA08G25710 ONIVA01G02810 ONIVA04G21910 ONIVA02G23300 ONIVA01G34990 ONIVA05G30000 ONIVA04G02830 ONIVA05G10450
ONIVA04G11310 ONIVA05G08000 ONIVA01G23940 ONIVA04G29500 ONIVA10G06320 ONIVA06G03920 ONIVA01G13490 ONIVA03G15600 ONIVA06G30960 ONIVA07G11570 ONIVA08G17560 ONIVA03G41220 ONIVA02G23490 ONIVA02G23980 ONIVA01G48800 ONIVA01G38190 ONIVA12G10030 ONIVA02G00600 ONIVA02G27560 ONIVA03G17710 ONIVA02G20510 ONIVA04G15750 ONIVA12G12820 ONIVA01G08510 ONIVA03G01020
ONIVA09G04540 ONIVA06G13840 ONIVA05G01000 ONIVA04G26370 ONIVA08G04760 ONIVA11G21630 ONIVA05G01060 ONIVA10G02370 ONIVA07G09360 ONIVA09G00760 ONIVA03G40710 ONIVA06G06220 ONIVA02G20140 ONIVA09G10100 ONIVA08G16630 ONIVA04G23730 ONIVA06G25190 ONIVA11G16510 ONIVA07G22770 ONIVA02G01610 ONIVA02G24920 ONIVA07G02820 ONIVA01G12700 ONIVA05G02050 ONIVA03G31020
ONIVA06G05920 ONIVA07G02190 ONIVA10G08310 ONIVA03G22190 ONIVA02G39810 ONIVA03G05800 ONIVA05G24220 ONIVA03G26530 ONIVA08G06030 ONIVA06G10900 ONIVA12G17130 ONIVA07G13800 ONIVA05G25850 ONIVA02G26340 ONIVA04G20520 ONIVA07G22830 ONIVA02G06580 ONIVA04G06950 ONIVA07G19980 ONIVA01G03680 ONIVA10G14790 ONIVA01G29470 ONIVA03G19290 ONIVA04G30030 ONIVA10G00600
ONIVA08G16780 ONIVA01G21640 ONIVA10G21310 ONIVA09G16210 ONIVA05G06430 ONIVA02G01620 ONIVA09G20190 ONIVA03G40740 ONIVA08G09270 ONIVA02G40270 ONIVA06G26790 ONIVA05G09450 ONIVA05G10140 ONIVA08G00230 ONIVA08G12790 ONIVA05G27700 ONIVA05G09330 ONIVA03G10260 ONIVA08G07120 ONIVA04G03850 ONIVA02G09590 ONIVA12G02500 ONIVA10G02180 ONIVA06G29910 ONIVA07G21690
ONIVA12G17320 ONIVA03G38550 ONIVA02G19610 ONIVA05G21120 ONIVA03G00340 ONIVA03G28370 ONIVA11G05080 ONIVA01G19210 ONIVA10G15620 ONIVA12G09750 ONIVA08G03210 ONIVA01G46630 ONIVA08G04160 ONIVA04G15730 ONIVA07G11810 ONIVA05G02310 ONIVA03G37500 ONIVA03G00330 ONIVA09G10320 ONIVA04G00580 ONIVA07G19640 ONIVA04G04140 ONIVA11G14560 ONIVA10G06410 ONIVA06G12530
ONIVA01G47080 ONIVA07G19960 EPlONIG00000001884 ONIVA07G23450 ONIVA06G25040 ONIVA01G43680 ONIVA11G08710 ONIVA02G20840 ONIVA03G18680 ONIVA01G49020 ONIVA06G21710 ONIVA02G02970 ONIVA10G00380 ONIVA12G04680 ONIVA10G18880 ONIVA03G38950 ONIVA01G42530 ONIVA02G29830 ONIVA02G33610 ONIVA05G02570 ONIVA07G22390 ONIVA06G28900 ONIVA02G33620 ONIVA08G15350 ONIVA01G17200
ONIVA09G20410 ONIVA03G04560 ONIVA02G15730 ONIVA07G03560 ONIVA06G09220 ONIVA06G16710 ONIVA09G12840 ONIVA07G13110 ONIVA08G09920 ONIVA03G03760 ONIVA04G11430 ONIVA03G11720 ONIVA02G21810 ONIVA03G28820 ONIVA08G15220 ONIVA12G14490 ONIVA02G40540 ONIVA02G00320 ONIVA01G45420 ONIVA01G43420 ONIVA04G16960 ONIVA09G00100 ONIVA05G13760 ONIVA05G24880 ONIVA09G13730
ONIVA01G12370 ONIVA06G20760 ONIVA01G17110 ONIVA01G47370 ONIVA07G11540 ONIVA04G12830 ONIVA02G27930 ONIVA05G08770 ONIVA11G04640 ONIVA05G00880 ONIVA01G02030 ONIVA02G37450 ONIVA01G27810 ONIVA07G02710 ONIVA01G26000 ONIVA10G18170 ONIVA01G07080 ONIVA02G41250 EPlONIG00000001144 ONIVA01G32020 ONIVA06G24070 ONIVA03G39020 ONIVA01G39390 ONIVA05G24570 ONIVA01G12120
ONIVA10G04110 ONIVA03G39060 ONIVA02G16120 ONIVA06G07390 ONIVA01G11290 ONIVA07G00520 ONIVA06G20050 ONIVA09G20220 ONIVA01G25570 ONIVA09G16580 ONIVA08G13910 ONIVA08G08200 ONIVA03G29490 ONIVA02G38770 ONIVA03G25520 ONIVA12G11070 ONIVA02G36140 ONIVA07G01690 ONIVA03G20960 ONIVA04G02560 ONIVA01G52050 ONIVA09G08180 ONIVA05G22550 ONIVA09G15110 ONIVA04G06700
ONIVA03G10350 ONIVA01G44420 ONIVA05G02860 ONIVA03G25070 ONIVA11G05890 ONIVA12G09160 ONIVA02G27970 ONIVA07G10370 ONIVA02G39840 ONIVA04G03870 ONIVA04G20750 ONIVA05G06730 ONIVA03G01970 ONIVA07G24440 ONIVA07G24690 ONIVA06G26440 ONIVA04G01250 ONIVA06G14970 ONIVA01G41000 ONIVA04G13420 ONIVA02G18360 ONIVA04G14120 ONIVA03G38080 ONIVA03G25210 ONIVA10G18600
